Adenosylcobalamin biosynthesis in Nocardia arthritidis

Class: Cofactor biosynthesis. Proteins placed by automatic annotation (unreviewed entries).

Sub-pathway: cob(II)yrinate a,c-diamide from precorrin-2 (aerobic route)
Step 9 of 10: hydrogenobyrinic acid a,c-diamide synthase (glutamine-hydrolyzing) (EC 6.3.5.9). Genes: cobB (F5544_32585, A0A6G9YMB8)
  hydrogenobyrinate + 2 L-glutamine + 2 ATP + 2 H2O = hydrogenobyrinate a,c-diamide + 2 L-glutamate + 2 ADP + 2 phosphate + 2 H(+) [RHEA:12544]

Sub-pathway: adenosylcobalamin from cob(II)yrinate a,c-diamide
Step 2 of 7: corrinoid adenosyltransferase (EC 2.5.1.17). Genes: F5544_07570 (A0A6G9Y877)
  2 cob(II)yrinate a,c diamide + reduced [electron-transfer flavoprotein] + 2 ATP = 2 adenosylcob(III)yrinate a,c-diamide + 2 triphosphate + oxidized [electron-transfer flavoprotein] + 3 H(+) [RHEA:11528]
  2 cob(II)alamin + reduced [electron-transfer flavoprotein] + 2 ATP = 2 adenosylcob(III)alamin + 2 triphosphate + oxidized [electron-transfer flavoprotein] + 3 H(+) [RHEA:28671]
Step 5 of 7: adenosylcobinamide-phosphate guanylyltransferase (EC 2.7.7.62); adenosylcobinamide kinase (EC 2.7.1.156). Genes: cobU (F5544_14910, A0A6G9YCT6)
  adenosylcob(III)inamide phosphate + GTP + H(+) = adenosylcob(III)inamide-GDP + diphosphate [RHEA:22712]
  adenosylcob(III)inamide + ATP = adenosylcob(III)inamide phosphate + ADP + H(+) [RHEA:15769]
  adenosylcob(III)inamide + GTP = adenosylcob(III)inamide phosphate + GDP + H(+) [RHEA:15765]
Step 7 of 7: adenosylcobinamide-GDP ribazoletransferase (EC 2.7.8.26). Genes: cobS (F5544_14900, A0A6G9YCH5)
  alpha-ribazole + adenosylcob(III)inamide-GDP = adenosylcob(III)alamin + GMP + H(+) [RHEA:16049]
  alpha-ribazole 5'-phosphate + adenosylcob(III)inamide-GDP = adenosylcob(III)alamin 5'-phosphate + GMP + H(+) [RHEA:23560]

Not placed at a step:
Other members. Genes: cobD (F5544_14505, A0A6G9YCK5), F5544_26305 (A0A6G9YII5), F5544_26325 (A0A6G9YIN7), F5544_26300 (A0A6G9YIV0), cbiE (F5544_26330, A0A6G9YIY9), cobQ (F5544_32635, A0A6G9YMC5), cobM (F5544_40420, A0A6G9YS03)
